One subsystem of Gut microbiome atlas model msp_0251, a genome-scale metabolic model of unclassified Prevotella (metagenomic species pangenome msp_0251): 5 reactions.
The model file names no subsystems; reactions are grouped by the subsystem or pathway that their identifiers have in BiGG, VMH, KEGG or MetaCyc, so a group may be only a fragment of its pathway.

1. L-Phenylalanine:2-oxoglutarate aminotransferase, EC 2.6.1.1, 2.6.1.1, 2.6.1.9, 2.6.1.5, 2.6.1.57, 2.6.1.58, 2.6.1.9
   2-Oxoglutarate + L-Phenylalanine ⇌ L-Glutamate + Phenylpyruvate  (cytosol)

2. S-Adenosyl-L-methionine:caffeoyl-CoA 3-O-methyltransferase, EC 2.1.1.104
   S-Adenosyl-L-methionine + Caffeoyl-CoA → S-Adenosyl-homocysteine + H+ + Feruloyl-CoA  (cytosol)

3. 2-phenylacetamide amidohydrolase, EC 3.5.1.4
   H2O + H+ + 2-Phenylacetamide ⇌ NH3 + PACT  (cytosol)

4. 2-hydroxy-6-ketonona-2,4-dienedioic acid hydrolase, EC 3.7.1.-
   H2O + 2-Hydroxy-6-oxonona-2,4-diene-1,9-dioate → Succinate + H+ + Oxopent-4-enoate  (cytosol)

5. 2-hydroxy-6-ketononotrienedioate hydrolase, EC 3.7.1.-
   H2O + 2-Hydroxy-6-ketononatrienedioate → H+ + Fumarate + Oxopent-4-enoate  (cytosol)

Subsystem: Phenylalanine metabolism